# Cyanoamino acid metabolism - Pediococcus acidilactici
KEGG pathway paci00460
Organism: Pediococcus acidilactici (Prokaryotes > Bacteria > Bacilli > Pediococcus)
Derived from the reference map by orthology, which does not show that the pathway is active here.
Class: Metabolism > Metabolism of other amino acids

[Reactions]
- L-Aspartate => L-Asparagine. ATP + L-Aspartate + Ammonia <=> AMP + Diphosphate + L-Asparagine (R00483, EC 6.3.1.1). Catalysed by aspartate--ammonia ligase: A4V11_08250.
- L-Asparagine => L-Aspartate. L-Asparagine + H2O <=> L-Aspartate + Ammonia (R00485, EC 3.5.1.1). Catalysed by L-asparaginase: A4V11_08240.
- Dhurrin => (S)-4-Hydroxymandelonitrile. Dhurrin + H2O <=> (S)-4-Hydroxymandelonitrile + beta-D-Glucose (R10035, EC 3.2.1.21). Catalysed by beta-glucosidase: A4V11_00070.
- Glycine <=> L-Serine. 5,10-Methylenetetrahydrofolate + Glycine + H2O <=> Tetrahydrofolate + L-Serine (R00945, EC 2.1.2.1). Catalysed by glycine hydroxymethyltransferase: glyA (A4V11_03580).
- Prunasin => Mandelonitrile. Prunasin + H2O <=> Mandelonitrile + D-Glucose (R02558, EC 3.2.1.21). Catalysed by beta-glucosidase: A4V11_00070.
- Amygdalin => Prunasin. Prunasin + D-Glucose <=> Amygdalin + H2O (R02985, EC 3.2.1.21). Catalysed by beta-glucosidase: A4V11_00070.
- Lotaustralin => (2R)-2-Hydroxy-2-methylbutanenitrile. Lotaustralin + H2O <=> (2R)-2-Hydroxy-2-methylbutanenitrile + beta-D-Glucose (R10039, EC 3.2.1.21). Catalysed by beta-glucosidase: A4V11_00070.
- Linamarin => Acetone cyanohydrin. Linamarin + H2O <=> Acetone cyanohydrin + beta-D-Glucose (R10040, EC 3.2.1.21). Catalysed by beta-glucosidase: A4V11_00070.
